Organism: Actinacidiphila reveromycinica. Proteins placed by automatic annotation (unreviewed entries).

Other members. Genes: RVR_1851 (A0A7U3VMD6)

Pathway: glycosylphosphatidylinositol-anchor biosynthesis (glycolipid biosynthesis) in Actinacidiphila reveromycinica.
